Pathway: EGFR tyrosine kinase inhibitor resistance - Enhydra lutris kenyoni (northern sea otter)
KEGG pathway elk01521
Organism: Enhydra lutris kenyoni (northern sea otter) (Eukaryotes > Animals > Mammals > Carnivora)
The steps and any description are KEGG's general ones. This genome's genes are matched to them by orthology.
Class: Human Diseases > Drug resistance: antineoplastic

EGFR is a tyrosine kinase that participates in the regulation of cellular homeostasis. EGFR also serves as a stimulus for cancer growth. EGFR gene mutations and protein overexpression, both of which activate down- stream pathways, are associated with cancers, especially lung cancer. Several tyrosine kinase inhibitor (TKI) therapies against EGFR are currently administered and are initially effective in cancer patients who have EGFR mutations or aberrant activation of EGFR. However, the development of TKI resistance is common and results in the recurrence of tumors. Studies over the last decade have identified mechanisms that drive resistance to EGFR TKI treatment. Most outstanding mechanisms are: the secondary EGFR mutation (T790M), activation of alternative pathways (c-Met, HGF, AXL), aberrance of the downstream pathways (K-RAS mutations, loss of PTEN), impairment of the EGFR-TKIs-mediated apoptosis pathway (BCL2-like 11/BIM deletion polymorphism), histologic transformation, etc.

## Interactions and regulation (reference wiring, genes placed by orthology)
- Key: -> activation, -| inhibition, => induced expression, =| repressed expression, --- binding, -+- dissociation, ..> indirect effect, -/- lost interaction, ... state change.
- 111156359 [EGF] -> 111157042 [EGFR]; the complex of 111151268 [ERBB2] + 111157042 [EGFR]; the complex of 111157042 [EGFR] + 111160180 [ERBB3]
- the complex of 111151268 [ERBB2] + 111157042 [EGFR] -> 111142881 [JAK1]/111153517 [JAK2]; 111141563 [SRC]; 111154396 [GAB1]; 111141423 [PLCG1]/111152978 [PLCG2]; 111138866 [SHC1] group (111138866 [SHC1], 111161808 [SHC2], 111153623 [SHC3], 111162137 [SHC4])
- 111141563 [SRC] -> 111151241 [STAT3] (phosphorylation)
- 111142881 [JAK1]/111153517 [JAK2] -> 111151241 [STAT3] (phosphorylation)
- 111151241 [STAT3] --- 111151241 [STAT3]
- 111154396 [GAB1] -> 111147545 [PIK3CA_B_D] group (111147545 [PIK3CA_B_D], 111154641 [PIK3CA_B_D], 111155003 [PIK3CA_B_D], 111143470 [PIK3R1_2_3], 111143790 [PIK3R1_2_3], 111155224 [PIK3R1_2_3])
- 111147545 [PIK3CA_B_D] group -> Phosphatidylinositol-3,4,5-trisphosphate
- Phosphatidylinositol-3,4,5-trisphosphate -> 111148765 [AKT]/111150885 [AKT]/111161374 [AKT]
- 111148765 [AKT]/111150885 [AKT]/111161374 [AKT] -> 111154883 [MTOR] (phosphorylation)
- 111148765 [AKT]/111150885 [AKT]/111161374 [AKT] -| 111149975 [BAD]; 111149921 [GSK3B]; 111158279 [FOXO3] (phosphorylation)
- 111158279 [FOXO3] => 111158508 [BCL2L11]
- 111154883 [MTOR] -> 111149588 [RPS6KB]/111151757 [RPS6KB] (phosphorylation)
- 111154883 [MTOR] -| 111144538 [EIF4EBP1] (phosphorylation)
- 111149588 [RPS6KB]/111151757 [RPS6KB] -> RPS6/111148822 [RP-S6e]
- 111144538 [EIF4EBP1] -| 111141077 [EIF4E] group (111141077 [EIF4E], 111146502 [EIF4E], 111146503 [EIF4E], 111150366 [EIF4E], 111157179 [EIF4E])
- 111138866 [SHC1] group -> 111160411 [GRB2]
- 111160411 [GRB2] -> 111158354 [SOS]/111160889 [SOS]
- 111158354 [SOS]/111160889 [SOS] -> 111140316 [HRAS]/111159984 [KRAS]/111143238 [NRAS]
- 111140316 [HRAS]/111159984 [KRAS]/111143238 [NRAS] -> 111151941 [BRAF]/111144322 [RAF1]/111150582 [ARAF]
- 111151941 [BRAF]/111144322 [RAF1]/111150582 [ARAF] -> 111153158 [MAP2K1]/111161815 [MAP2K2] (phosphorylation)
- 111153158 [MAP2K1]/111161815 [MAP2K2] -> 111142759 [ERK]/111162236 [ERK] (phosphorylation)
- 111142759 [ERK]/111162236 [ERK] -| 111158508 [BCL2L11] (phosphorylation)
- 111158508 [BCL2L11] -> 111160657 [BAX]
- 111158508 [BCL2L11] -| 111141775 [BCL2L1]; BCL2
- 111141775 [BCL2L1] -| 111160657 [BAX]
- BCL2 -| 111160657 [BAX]
- 111141423 [PLCG1]/111152978 [PLCG2] -> Diacylglycerol
- Diacylglycerol -> 111158087 [PRKCA]/111162208 [PRKCB]/111139613 [PRKCG]
- 111158087 [PRKCA]/111162208 [PRKCB]/111139613 [PRKCG] -> 111151941 [BRAF]/111144322 [RAF1]/111150582 [ARAF] (indirect effect)
- 111157042 [EGFR] -> 111142881 [JAK1]/111153517 [JAK2]; 111141563 [SRC]; 111154396 [GAB1]; 111141423 [PLCG1]/111152978 [PLCG2]; 111138866 [SHC1] group
- the complex of 111157042 [EGFR] + 111160180 [ERBB3] -> 111142881 [JAK1]/111153517 [JAK2]; 111141563 [SRC]; 111154396 [GAB1]; 111141423 [PLCG1]/111152978 [PLCG2]; 111138866 [SHC1] group
- 111148116 [TGFA] -> 111157042 [EGFR]; the complex of 111151268 [ERBB2] + 111157042 [EGFR]; the complex of 111157042 [EGFR] + 111160180 [ERBB3]
- Gefitinib (JP19/USAN/INN) -| 111157042 [EGFR] (missing interaction)
- Erlotinib (INN) -| 111157042 [EGFR] (missing interaction)
- 111144494 [NRG1]/111141189 [NRG2] -> the complex of 111157042 [EGFR] + 111160180 [ERBB3]; the complex of 111160180 [ERBB3] + 111151268 [ERBB2]
- the complex of 111160180 [ERBB3] + 111151268 [ERBB2] -> 111142881 [JAK1]/111153517 [JAK2]; 111141563 [SRC]; 111154396 [GAB1]; 111141423 [PLCG1]/111152978 [PLCG2]; 111138866 [SHC1] group
- 111144778 [PTEN] -| Phosphatidylinositol-3,4,5-trisphosphate (missing interaction)
- 111155271 [HGF] -> the complex of 111151956 [MET] + 111160180 [ERBB3]; 111151956 [MET]
- 111151956 [MET] -> 111160180 [ERBB3] (phosphorylation)
- 111151956 [MET] -> 111142881 [JAK1]/111153517 [JAK2]; 111141563 [SRC]; 111154396 [GAB1]; 111141423 [PLCG1]/111152978 [PLCG2]; 111138866 [SHC1] group
- the complex of 111151956 [MET] + 111160180 [ERBB3] -> 111142881 [JAK1]/111153517 [JAK2]; 111141563 [SRC]; 111154396 [GAB1]; 111141423 [PLCG1]/111152978 [PLCG2]; 111138866 [SHC1] group
- 111142036 [IGF1]/111142293 [IGF1] -> 111152643 [IGF1R]
- 111152643 [IGF1R] -> 111142881 [JAK1]/111153517 [JAK2]; 111141563 [SRC]; 111154396 [GAB1]; 111141423 [PLCG1]/111152978 [PLCG2]; 111138866 [SHC1] group
- VEGFA -> 111149192 [KDR]
- 111149192 [KDR] -> 111142881 [JAK1]/111153517 [JAK2]; 111141563 [SRC]; 111154396 [GAB1]; 111141423 [PLCG1]/111152978 [PLCG2]; 111138866 [SHC1] group
- 111145884 [PDGFA] group (111145884 [PDGFA], 111157534 [PDGFB], 111153783 [PDGFC_D], 111155335 [PDGFC_D]) -> 111148924 [PDGFRA]/111140848 [PDGFRB]
- 111148924 [PDGFRA]/111140848 [PDGFRB] -> 111142881 [JAK1]/111153517 [JAK2]; 111141563 [SRC]; 111154396 [GAB1]; 111141423 [PLCG1]/111152978 [PLCG2]; 111138866 [SHC1] group
- 111151595 [NF1] -| 111140316 [HRAS]/111159984 [KRAS]/111143238 [NRAS] (missing interaction)
- 111156005 [FGF2] -> 111144712 [FGFR2]/111145037 [FGFR2]/111149137 [FGFR3]
- 111144712 [FGFR2]/111145037 [FGFR2]/111149137 [FGFR3] -> 111142881 [JAK1]/111153517 [JAK2]; 111141563 [SRC]; 111154396 [GAB1]; 111141423 [PLCG1]/111152978 [PLCG2]; 111138866 [SHC1] group
- 111147090 [GAS6] -> 111161529 [AXL]
- 111161529 [AXL] -> 111142881 [JAK1]/111153517 [JAK2]; 111141563 [SRC]; 111154396 [GAB1]; 111141423 [PLCG1]/111152978 [PLCG2]; 111138866 [SHC1] group
- 111147365 [IL6] -> 111138952 [IL6R]
- 111138952 [IL6R] -> 111142881 [JAK1]/111153517 [JAK2]; 111141563 [SRC]; 111154396 [GAB1]; 111141423 [PLCG1]/111152978 [PLCG2]; 111138866 [SHC1] group

## Genes
- 111147545: phosphatidylinositol 4,5-bisphosphate 3-kinase catalytic subunit alpha isoform [K00922; EC 2.7.1.153]
- 111154641: phosphatidylinositol 4,5-bisphosphate 3-kinase catalytic subunit delta isoform isoform X1 [K00922; EC 2.7.1.153]
- 111155003: LOW QUALITY PROTEIN: phosphatidylinositol 4,5-bisphosphate 3-kinase catalytic subunit beta isoform [K00922; EC 2.7.1.153]
- 111144778: phosphatidylinositol 3,4,5-trisphosphate 3-phosphatase and dual-specificity protein phosphatase PTEN [K01110; EC 3.1.3.16, 3.1.3.48, 3.1.3.67]
- 111141423: 1-phosphatidylinositol 4,5-bisphosphate phosphodiesterase gamma-1 isoform X1 [K01116; EC 3.1.4.11]
- 111149975: Bcl-2-antagonist of cell death [K02158]
- 111160657: apoptosis regulator BAX isoform X1 [K02159]
- BCL2 (111154217): apoptosis regulator Bcl-2 [K02161]
- 111143470: phosphoinositide-3-kinase regulatory subunit alpha/beta/delta [K02649]
- 111143790: phosphoinositide-3-kinase regulatory subunit alpha/beta/delta [K02649]
- 111155224: phosphoinositide-3-kinase regulatory subunit alpha/beta/delta [K02649]
- 111158087: protein kinase C alpha type isoform X1 [K02677; EC 2.7.11.13]
- 111140316: GTPase HRas isoform X1 [K02833]
- 111148822: LOW QUALITY PROTEIN: 40S ribosomal protein S6-like [K02991]
- RPS6 (111156567): 40S ribosomal protein S6 [K02991]
- 111149921: glycogen synthase kinase-3 beta isoform X1 [K03083; EC 2.7.11.26]
- 111158354: son of sevenless [K03099]
- 111160889: son of sevenless [K03099]
- 111141077: translation initiation factor 4E [K03259]
- 111146502: translation initiation factor 4E [K03259]
- 111146503: translation initiation factor 4E [K03259]
- 111150366: translation initiation factor 4E [K03259]
- 111157179: translation initiation factor 4E [K03259]
- 111156359: pro-epidermal growth factor isoform X1 [K04357]
- 111145884: platelet-derived growth factor subunit A isoform X1 [K04359]
- 111157042: epidermal growth factor receptor isoform X1 [K04361; EC 2.7.10.1]
- 111148924: platelet-derived growth factor receptor alpha isoform X1 [K04363; EC 2.7.10.1]
- 111160411: growth factor receptor-bound protein 2 [K04364]
- 111151941: serine/threonine-protein kinase B-raf isoform X1 [K04365; EC 2.7.11.1]
- 111144322: RAF proto-oncogene serine/threonine-protein kinase isoform X1 [K04366; EC 2.7.11.1]
- 111153158: dual specificity mitogen-activated protein kinase kinase 1 [K04368; EC 2.7.12.2]
- 111161815: dual specificity mitogen-activated protein kinase kinase 2 [K04369; EC 2.7.12.2]
- 111142759: mitogen-activated protein kinase 1 [K04371; EC 2.7.11.24]
- 111162236: LOW QUALITY PROTEIN: mitogen-activated protein kinase 3 [K04371; EC 2.7.11.24]
- 111153517: tyrosine-protein kinase JAK2 [K04447; EC 2.7.10.2]
- 111148765: RAC-alpha serine/threonine-protein kinase isoform X1 [K04456; EC 2.7.11.1]
- 111150885: RAC-gamma serine/threonine-protein kinase isoform X1 [K04456; EC 2.7.11.1]
- 111161374: RAC-beta serine/threonine-protein kinase [K04456; EC 2.7.11.1]
- 111141775: bcl-2-like protein 1 [K04570]
- 111149588: ribosomal protein S6 kinase beta-2 isoform X1 [K04688; EC 2.7.11.1]
- 111151757: ribosomal protein S6 kinase beta-1 isoform X1 [K04688; EC 2.7.11.1]
- 111151241: signal transducer and activator of transcription 3 [K04692]
- 111138952: interleukin 6 receptor [K05055]
- 111151268: receptor tyrosine-protein kinase erbB-2 isoform X1 [K05083; EC 2.7.10.1]
- 111160180: receptor tyrosine-protein kinase erbB-3 [K05084; EC 2.7.10.1]
- 111152643: insulin-like growth factor 1 receptor [K05087; EC 2.7.10.1]
- 111140848: platelet-derived growth factor receptor beta isoform X1 [K05089; EC 2.7.10.1]
- 111144712: fibroblast growth factor receptor 2 isoform X1 [K05093; EC 2.7.10.1]
- 111145037: fibroblast growth factor receptor 2-like [K05093; EC 2.7.10.1]
- 111149137: fibroblast growth factor receptor 3 isoform X1 [K05094; EC 2.7.10.1]
- 111149192: vascular endothelial growth factor receptor 2 [K05098; EC 2.7.10.1]
- 111151956: hepatocyte growth factor receptor [K05099; EC 2.7.10.1]
- 111161529: tyrosine-protein kinase receptor UFO isoform X1 [K05115; EC 2.7.10.1]
- 111147365: interleukin-6 isoform X1 [K05405]
- VEGFA (111147726): vascular endothelial growth factor A [K05448]
- 111153783: platelet-derived growth factor D isoform X1 [K05450]
- 111155335: platelet-derived growth factor C [K05450]
- 111144494: pro-neuregulin-1, membrane-bound isoform isoform X1 [K05455]
- 111141189: pro-neuregulin-2, membrane-bound isoform isoform X1 [K05456]
- 111142036: insulin-like growth factor I isoform X1 [K05459]
- 111142293: insulin-like growth factor I [K05459]
- 111155271: hepatocyte growth factor isoform X1 [K05460]
- 111147090: growth arrest-specific protein 6 isoform X1 [K05464]
- 111141563: proto-oncogene tyrosine-protein kinase Src [K05704; EC 2.7.10.2]
- 111152978: 1-phosphatidylinositol 4,5-bisphosphate phosphodiesterase gamma-2 isoform X1 [K05859; EC 3.1.4.11]
- 111138866: SHC-transforming protein 1 [K06279]
- 111154883: serine/threonine-protein kinase mTOR [K07203; EC 2.7.11.1]
- 111144538: eukaryotic translation initiation factor 4E binding protein 1 [K07205]
- 111159984: GTPase KRas isoform X1 [K07827]
- 111143238: GTPase NRas [K07828]
- 111151595: neurofibromin 1 [K08052]
- 111148116: protransforming growth factor alpha [K08774]
- 111150582: serine/threonine-protein kinase A-Raf isoform X1 [K08845; EC 2.7.11.1]
- 111158279: forkhead box protein O3 [K09408]
- 111154396: GRB2-associated-binding protein 1 isoform X1 [K09593]
- 111142881: tyrosine-protein kinase JAK1 [K11217; EC 2.7.10.2]
- 111158508: Bcl-2-like protein 11 [K16341]
- 111157534: platelet-derived growth factor subunit B isoform X1 [K17386]
- 111161808: SHC-transforming protein 2 [K17447]
- 111153623: SHC-transforming protein 3 [K17448]
- 111162137: SHC-transforming protein 4 [K17449]
- 111156005: LOW QUALITY PROTEIN: fibroblast growth factor 2 [K18497]
- 111162208: protein kinase C beta type isoform X1 [K19662; EC 2.7.11.13]
- 111139613: protein kinase C gamma type [K19663; EC 2.7.11.13]
